Serine biosynthesis in Methylovorus glucosotrophus SIP3-4

Genome GCF_000023745.1 (Betaproteobacteria); 3 of 4 orthologous groups present.

- SerC, Phosphoserine aminotransferase (COG1932; EC 2.6.1.52): MSIP34_RS07805 (WP_013442376.1, 360 aa)
  (1) O-phospho-L-serine + 2-oxoglutarate = 3-phosphooxypyruvate + L-glutamate. (2) 4-(phosphooxy)-L-threonine + 2-oxoglutarate = (R)-3-hydroxy-2-oxo-4-phosphooxybutanoate + L-glutamate
- SerB, Phosphoserine phosphatase (COG0560; EC 3.1.3.3): MSIP34_RS04610 (WP_015829701.1, 280 aa), MSIP34_RS11200 (WP_041370167.1, 222 aa)
  (1) O-phospho-L-serine + H2O = L-serine + phosphate. (2) O-phospho-D-serine + H2O = D-serine + phosphate
- GlyA, Glycine/serine hydroxymethyltransferase (COG0112; EC 2.1.2.1): MSIP34_RS04250 (WP_015829639.1, 415 aa)
  (6R)-5,10-methylene-5,6,7,8-tetrahydrofolate + glycine + H2O = (6S)-5,6,7,8-tetrahydrofolate + L-serine
Not found in this genome: SerA (COG0111)
